Organism: Flavihumibacter solisilvae. Proteins placed by automatic annotation (unreviewed entries).

Sub-pathway: UDP-alpha-D-glucuronate from UDP-alpha-D-glucose
Step 1 of 1: UDP-glucose 6-dehydrogenase (EC 1.1.1.22). Genes: OI18_05020 (A0A0C1L666)
  UDP-alpha-D-glucose + 2 NAD(+) + H2O = UDP-alpha-D-glucuronate + 2 NADH + 3 H(+) [RHEA:23596]

Pathway: UDP-alpha-D-glucuronate biosynthesis (nucleotide-sugar biosynthesis) in Flavihumibacter solisilvae.
